Organism: Utricularia gibba
Source: MapMan bin assignment (PLAZA 5.0)

Genes assigned to this bin (1):
- unitig_699.g19542

MapMan bin: Cell wall organisation > sporopollenin > biosynthesis > transcriptional regulator (MS1)
Identifier: 21.8.1.1
Parent bin: Cell wall organisation > sporopollenin > biosynthesis
